Histidine metabolism in Escherichia coli IMT2125
Subsystem of AGORA2 Escherichia coli IMT2125, a genome-scale metabolic model of Escherichia coli IMT2125, version 2.01. It holds 12 reactions and 9 genes.

1. ATP phosphoribosyltransferase, EC 2.4.2.17
   ATP + 5-Phospho-alpha-D-ribose 1-diphosphate → Diphosphate + 1-(5-Phosphoribosyl)-ATP  (cytosol)
   Genes: 562.1188.2096_1.peg

2. phosphoribosyl-ATP pyrophosphatase, EC 3.6.1.31
   Water + 1-(5-Phosphoribosyl)-ATP → proton + Diphosphate + 1-(5-Phosphoribosyl)-AMP  (cytosol)
   Genes: 562.1188.2103_5_4.peg

3. phosphoribosyl-AMP cyclohydrolase, EC 3.5.4.19
   Water + 1-(5-Phosphoribosyl)-AMP → 1-(5-Phosphoribosyl)-5-[(5-phosphoribosylamino)methylideneamino]imidazole-4-carboxamide  (cytosol)
   Genes: 562.1188.2103_5_4.peg

4. 1-(5-phosphoribosyl)-5-[(5-phosphoribosylamino)methylideneamino)imidazole-4-carboxamide isomerase, EC 5.3.1.16
   1-(5-Phosphoribosyl)-5-[(5-phosphoribosylamino)methylideneamino]imidazole-4-carboxamide ⇌ 5-[(5-phospho-1-deoxyribulos-1-ylamino)methylideneamino]-1-(5-phosphoribosyl)imidazole-4-carboxamide  (cytosol)
   Genes: 562.1188.2101_6.peg

5. Imidazole-glycerol-3-phosphate synthase, EC 2.4.2.-
   L-glutamine + 5-[(5-phospho-1-deoxyribulos-1-ylamino)methylideneamino]-1-(5-phosphoribosyl)imidazole-4-carboxamide → 5-Amino-1-(5-Phospho-D-ribosyl)imidazole-4-carboxamide + D-erythro-1-(Imidazol-4-yl)glycerol 3-phosphate + L-glutamate + proton  (cytosol)
   Genes: 562.1188.2100_7.peg

6. imidazoleglycerol-phosphate dehydratase, EC 4.2.1.19
   D-erythro-1-(Imidazol-4-yl)glycerol 3-phosphate → Water + 3-(Imidazol-4-yl)-2-oxopropyl phosphate  (cytosol)
   Genes: 562.1188.2099_11_8.peg

7. Histidinol-phosphate aminotransferase (EC 2.6.1.9)
   2-Oxoglutarate + L-Histidinol phosphate ⇌ L-glutamate + 3-(Imidazol-4-yl)-2-oxopropyl phosphate  (cytosol)
   Genes: 562.1188.2098_9.peg

8. histidinol-phosphatase, EC 3.1.3.15
   Water + L-Histidinol phosphate → L-Histidinol + hydrogenphosphate  (cytosol)
   Genes: 562.1188.2099_11_8.peg

9. histidinol dehydrogenase, EC 1.1.1.23
   Water + L-Histidinol + 2 Nicotinamide adenine dinucleotide → 3 proton + L-histidine + 2 Nicotinamide adenine dinucleotide - reduced  (cytosol)
   Genes: 562.1188.2097_15.peg

10. L-histidinol:NAD+ oxidoreductase
   L-Histidinol + Nicotinamide adenine dinucleotide ⇌ proton + L-Histidinal + Nicotinamide adenine dinucleotide - reduced  (cytosol)
   Genes: BN17_RS11920

11. L-histidinal:NAD+ oxidoreductase
   Water + L-Histidinal + Nicotinamide adenine dinucleotide → 2 proton + L-histidine + Nicotinamide adenine dinucleotide - reduced  (cytosol)
   Genes: BN17_RS11920

12. iad[c] amidohydrolase, EC 3.5.1.4
   Water + Indole-3-acetamide → indole-3-acetate + Ammonium  (cytosol)
   Genes: BN17_RS20245